# Protein translocation > endoplasmic reticulum

Organism: Petunia axillaris
Source: MapMan bin assignment (PLAZA 5.0)

Protein translocation > endoplasmic reticulum > co-translational insertion system (30):
Peaxi162Scf00004g02527, Peaxi162Scf00004g02528, Peaxi162Scf00029g02527, Peaxi162Scf00032g00327, Peaxi162Scf00062g00219, Peaxi162Scf00074g00538, Peaxi162Scf00086g00133, Peaxi162Scf00086g00329, Peaxi162Scf00089g00231, Peaxi162Scf00098g01532, Peaxi162Scf00180g00117, Peaxi162Scf00202g02025, Peaxi162Scf00259g00025, Peaxi162Scf00259g00026, Peaxi162Scf00259g00213, Peaxi162Scf00332g00534, Peaxi162Scf00350g00217, Peaxi162Scf00377g00022, Peaxi162Scf00444g00247, Peaxi162Scf00536g00415, Peaxi162Scf00643g00413, Peaxi162Scf00692g00316, Peaxi162Scf00700g00135, Peaxi162Scf00763g00226, Peaxi162Scf00820g00510,
Peaxi162Scf00935g00018, Peaxi162Scf01052g00013, Peaxi162Scf01093g00218, Peaxi162Scf01764g00002, Peaxi162Scf02098g00011

Protein translocation > endoplasmic reticulum > GET post-translational insertion system (9):
Peaxi162Scf00008g01623, Peaxi162Scf00021g00233, Peaxi162Scf00057g00154, Peaxi162Scf00120g00061, Peaxi162Scf00580g00027, Peaxi162Scf00716g00430, Peaxi162Scf00914g00016, Peaxi162Scf01051g00133, Peaxi162Scf01205g00165

Identifier: 23.3
Parent bin: Protein translocation
Child terms with annotated genes: Protein translocation > endoplasmic reticulum > co-translational insertion system (30); Protein translocation > endoplasmic reticulum > GET post-translational insertion system (9)
